Organism: Sus scrofa
Source: Rat Genome Database Pathway Ontology annotations
Evidence codes: ISO sequence orthology

Genes annotated directly (4):
- GSTA1 (glutathione S-transferase alpha 1): ISO PMID:17197701
- GSTA4 (glutathione S-transferase alpha 4): ISO PMID:10720752; ISO PMID:11018474
- GSTO2 (glutathione S-transferase omega 2): ISO PMID:10720752
- LOC100739163 (glutathione S-transferase P-like): ISO PMID:11018474

Pathway: glutathione conjugation pathway
The glutathione conjugation of endogenous and exogenous electrophilic compounds represents a major pathway phase II biotransformation. The glutathione conjugates may either be excreted or undergo further processing.
Identifier: PW:0000373
Parent terms: is a oxidative stress response pathway; is a phase II biotransformation pathway
